Organism: Thalassiosira pseudonana. Proteins placed by automatic annotation (unreviewed entries).

Sub-pathway: myo-inositol from D-glucose 6-phosphate
Step 1 of 2: inositol-3-phosphate synthase (EC 5.5.1.4). Genes: THAPSDRAFT_30924 (B8BQT5), THAPSDRAFT_36788 (B8CA22)
  D-glucose 6-phosphate = 1D-myo-inositol 3-phosphate [RHEA:10716]
Step 2 of 2: inositol-phosphate phosphatase (EC 3.1.3.25). Genes: THAPS_17443 (B5YMW3), THAPSDRAFT_16912 (B8BSR1), THAPSDRAFT_34390 (B8C1K8), THAPSDRAFT_263776 (B8LBT8)
  a myo-inositol phosphate + H2O = myo-inositol + phosphate [RHEA:24056]

Pathway: myo-inositol biosynthesis (polyol metabolism) in Thalassiosira pseudonana.
